A KEGG organism pathway
Organism: Sulfurovum mangrovi (Prokaryotes > Bacteria > Campylobacterota > Sulfurovum)
Genes are placed on KEGG's reference pathway by orthology. The organism may not use every step.

Reactions
* Hexadecanoic acid <=> Palmitoyl-CoA. ATP + Hexadecanoic acid + CoA <=> AMP + Palmitoyl-CoA + Diphosphate (R01280, EC 6.2.1.3). Catalysed by long-chain-fatty-acid---CoA ligase: LN246_08920, LN246_12160.
* Acyl-carrier protein + Long-chain fatty acid <=> Long-chain acyl-[acyl-carrier protein]. ATP + Long-chain fatty acid + Acyl-carrier protein <=> AMP + Diphosphate + Long-chain acyl-[acyl-carrier protein] (R01406, EC 6.2.1.20). Catalysed by acyl-[acyl-carrier-protein]-phospholipid O-acyltransferase / long-chain-fatty-acid--[acyl-carrier-protein] ligase: LN246_05365.
* Primary alcohol <=> Aldehyde. Primary alcohol + NAD+ <=> Aldehyde + NADH + H+ (R00623, EC 1.1.1.1). Catalysed by alcohol dehydrogenase: LN246_00970.

The pathway described above: Fatty acid degradation - Sulfurovum mangrovi
KEGG pathway smab00071
Class: Metabolism > Lipid metabolism

Modules complete in this genome
* beta-Oxidation, acyl-CoA synthesis (M00086)
